Nicotinate and nicotinamide metabolism - Lentilactobacillus parabuchneri
KEGG pathway lpar00760
Organism: Lentilactobacillus parabuchneri (Prokaryotes > Bacteria > Bacilli > Lentilactobacillus)
Derived from the reference map by orthology, which does not show that the pathway is active here.
Class: Metabolism > Metabolism of cofactors and vitamins

NAD biosynthesis, aspartate => quinolinate => NAD (module M00115, partly present)
Step 1: L-Aspartate => Iminoaspartate. Reaction R00481 or R07410 or R07407. No gene is listed for this step.
Step 2: Iminoaspartate => Quinolinate. Reaction R04292. No gene is listed for this step.
Step 3: Quinolinate => Nicotinate D-ribonucleotide. Nicotinate D-ribonucleotide + Diphosphate + CO2 <=> Quinolinate + 5-Phospho-alpha-D-ribose 1-diphosphate (R03348, EC 2.4.2.19). Catalysed by nicotinate-nucleotide pyrophosphorylase (carboxylating): FAM21731_00868.
Step 4: Nicotinate D-ribonucleotide <=> Deamino-NAD+. ATP + Nicotinate D-ribonucleotide <=> Diphosphate + Deamino-NAD+ (R03005, EC 2.7.7.18). Catalysed by nicotinate-nucleotide adenylyltransferase: FAM21731_02264.
Step 5: Deamino-NAD+ => NAD+. ATP + Deamino-NAD+ + Ammonia <=> AMP + Diphosphate + NAD+ (R00189, EC 6.3.1.5). Catalysed by NAD+ synthase: FAM21731_01954.

Further reactions
- Succinate semialdehyde => Succinate. Succinate semialdehyde + NAD+ + H2O <=> Succinate + NADH + H+ (R00713, EC 1.2.1.16). Catalysed by succinate-semialdehyde dehydrogenase / glutarate-semialdehyde dehydrogenase: FAM21731_00610.
- Succinate semialdehyde => Succinate. Succinate semialdehyde + NADP+ + H2O <=> Succinate + NADPH + H+ (R00714, EC 1.2.1.16, 1.2.1.79). Catalysed by succinate-semialdehyde dehydrogenase / glutarate-semialdehyde dehydrogenase: FAM21731_00610.
- Nicotinate D-ribonucleotide <=> Nicotinate. Nicotinate D-ribonucleotide + Diphosphate + ADP + Orthophosphate <=> Nicotinate + 5-Phospho-alpha-D-ribose 1-diphosphate + ATP + H2O + H+ (R01724, EC 6.3.4.21). Catalysed by nicotinate phosphoribosyltransferase: FAM21731_00356, FAM21731_01953.
- Nicotinate D-ribonucleoside <=> Nicotinate. Nicotinate D-ribonucleoside + Orthophosphate <=> Nicotinate + alpha-D-Ribose 1-phosphate + H+ (R02295, EC 2.4.2.1). Catalysed by purine-nucleoside phosphorylase: FAM21731_01755.
- Nicotinamide D-ribonucleotide <=> NAD+. ATP + Nicotinamide D-ribonucleotide <=> Diphosphate + NAD+ (R00137, EC 2.7.7.18). Catalysed by nicotinate-nucleotide adenylyltransferase: FAM21731_02264.
- NAD+ => NADP+. ATP + NAD+ <=> ADP + NADP+ (R00104, EC 2.7.1.23). Catalysed by NAD+ kinase: FAM21731_00236.
- NAD+ => Nicotinamide. NAD+ + Histone N6-acetyl-L-lysine + H2O <=> Nicotinamide + Histone-L-lysine + O-Acetyl-ADP-ribose + H+ (R10633, EC 2.3.1.286). Catalysed by NAD-dependent protein deacetylase/lipoamidase: FAM21731_01833.
- NAD+ => Nicotinamide. NAD+ + Protein N6-acetyl-L-lysine + H2O <=> Nicotinamide + Protein lysine + O-Acetyl-ADP-ribose + H+ (R10634, EC 2.3.1.286). Catalysed by NAD-dependent protein deacetylase/lipoamidase: FAM21731_01833.
- NAD+ <=> NADP+. NADPH + NAD+ + H+ <=> NADP+ + NADH + H+ (R13176, EC 7.1.1.1). Catalysed by proton-translocating NAD(P)+ transhydrogenase subunit alpha: FAM21731_01579, FAM21731_01580; proton-translocating NAD(P)+ transhydrogenase subunit beta: FAM21731_01581.
- Nicotinamide D-ribonucleotide => Nicotinate D-ribonucleotide. Nicotinamide D-ribonucleotide + H2O <=> Nicotinate D-ribonucleotide + Ammonia (R02322, EC 3.5.1.42). Catalysed by nicotinamide-nucleotide amidase: FAM21731_02554.
- Nicotinamide-beta-riboside <=> Nicotinamide. Nicotinamide-beta-riboside + Orthophosphate <=> Nicotinamide + alpha-D-Ribose 1-phosphate (R02294, EC 2.4.2.1). Catalysed by purine-nucleoside phosphorylase: FAM21731_01755.
